Fe-Mo cofactor biosynthesis in Arcobacter acticola

Class: Cofactor biosynthesis. Proteins placed by automatic annotation (unreviewed entries).

Other members. Genes: nifB (AACT_0056, A0A6M8EA19), nifN (AACT_0040, A0A6M8EVG2)
